One subsystem of EMBL GEMs Thauera chlorobenzoica 3CB1, a genome-scale metabolic model of Thauera chlorobenzoica 3CB1: 29 reactions and 26 genes.
The model file names no subsystems; reactions are grouped by the subsystem or pathway that their identifiers have in BiGG, VMH, KEGG or MetaCyc, so a group may be only a fragment of its pathway.

reaction | equation | compartment | EC | gene rule | PMID
Acetylornithine deacetylase | N2-Acetyl-L-ornithine + H2O → Acetate + Ornithine | cytosol | 3.5.1.16 | - | -
Ornithine carbamoyltransferase | Carbamoyl phosphate + Ornithine ⇌ L-Citrulline + H+ + Phosphate | cytosol | 2.1.3.3 | WP_075148717.1 | -
Argininosuccinate synthase | L-Aspartate + ATP + L-Citrulline → AMP + N(omega)-(L-Arginino)succinate + H+ + Diphosphate | cytosol | 6.3.4.5 | WP_075148718.1 | -
Argininosuccinate lyase | N(omega)-(L-Arginino)succinate ⇌ L-Arginine + Fumarate | cytosol | 4.3.2.1 | WP_075148129.1 | -
Arginine decarboxylase | L-Arginine + H+ → Agmatine + CO2 | cytosol | 4.1.1.19 | WP_075148141.1 | -
Ornithine transaminase | 2-Oxoglutarate + Ornithine → L-Glutamate + L-Glutamate 5-semialdehyde | cytosol | 2.6.1.13 | WP_075147881.1 or WP_075148716.1 | -
L-glutamate 5-semialdehyde dehydratase (spontaneous) | L-Glutamate 5-semialdehyde → 1-Pyrroline-5-carboxylate + H+ + H2O | cytosol | - | none (spontaneous) | -
1-pyrroline-5-carboxylate dehydrogenase | 1-Pyrroline-5-carboxylate + 2 H2O + NAD+ → L-Glutamate + H+ + NADH | cytosol | 1.5.1.12 | WP_075148362.1 or WP_083945171.1 | -
N-acetylglutamate synthase | Acetyl-CoA + L-Glutamate → N-Acetyl-L-glutamate + CoA + H+ | cytosol | 2.3.1.1 | WP_075147354.1 or WP_075149382.1 | -
Acetylglutamate kinase | N-Acetyl-L-glutamate + ATP → N-Acetyl-L-glutamyl 5-phosphate + ADP | cytosol | 2.7.2.8 | WP_075148122.1 | -
N-acetyl-g-glutamyl-phosphate reductase | N-Acetyl-L-glutamate 5-semialdehyde + NADP+ + Phosphate ⇌ N-Acetyl-L-glutamyl 5-phosphate + H+ + NADPH | cytosol | 1.2.1.38 | WP_075149315.1 | -
Acetylornithine transaminase | N2-Acetyl-L-ornithine + 2-Oxoglutarate ⇌ N-Acetyl-L-glutamate 5-semialdehyde + L-Glutamate | cytosol | 2.6.1.11 | WP_075147881.1 or WP_075148716.1 | -
Glutamate 5-kinase | ATP + L-Glutamate → ADP + L-Glutamate 5-phosphate | cytosol | 2.7.2.11 | WP_075148151.1 | -
Glutamate-5-semialdehyde dehydrogenase | L-Glutamate 5-phosphate + H+ + NADPH → L-Glutamate 5-semialdehyde + NADP+ + Phosphate | cytosol | 1.2.1.41 | WP_075149683.1 | -
2-keto-4-methylthiobutyrate transamination | L-Glutamate + 2-keto-4-methylthiobutyrate → 2-Oxoglutarate + L-Methionine | cytosol | 2.6.1.5, 2.6.1.57 | WP_075148614.1 | -
4-aminobutyrate transaminase | 4-Aminobutanoate + 2-Oxoglutarate → L-Glutamate + Succinic semialdehyde | cytosol | 2.6.1.19 | WP_075148716.1 | -
Succinate-semialdehyde dehydrogenase (NAD) | H2O + NAD+ + Succinic semialdehyde → 2 H+ + NADH + Succinate | cytosol | 1.2.1.24 | WP_075148383.1 or WP_075149762.1 | -
Succinate-semialdehyde dehydrogenase (NADP) | H2O + NADP+ + Succinic semialdehyde → 2 H+ + NADPH + Succinate | cytosol | 1.2.1.79 | WP_075147824.1 or WP_075148383.1 or WP_075149762.1 | -
Putrescine Transaminase | 2-Oxoglutarate + Putrescine → 4-Aminobutanal + L-Glutamate | cytosol | 2.6.1.82 | - | -
Aminobutyraldehyde dehydrogenase | 4-Aminobutanal + H2O + NAD+ → 4-Aminobutanoate + 2 H+ + NADH | cytosol | 1.2.1.3 | WP_075148383.1 | -
Adenosylmethionine decarboxylase | S-Adenosyl-L-methionine + H+ → S-Adenosylmethioninamine + CO2 | cytosol | 4.1.1.50 | WP_083945275.1 | -
Spermidine synthase | S-Adenosylmethioninamine + Putrescine → 5-Methylthioadenosine + H+ + Spermidine | cytosol | 2.5.1.16 | WP_083945274.1 | -
5  methylthioadenosine phosphorylase | 5-Methylthioadenosine + Phosphate → Adenine + 5-Methylthio-5-deoxy-D-ribose 1-phosphate | cytosol | 2.4.2.28 | WP_075148942.1 | -
5-methylthioribose-1-phosphate isomerase | 5-Methylthio-5-deoxy-D-ribose 1-phosphate ⇌ 5-Methylthio-5-deoxy-D-ribulose 1-phosphate | cytosol | 5.3.1.23 | WP_075148114.1 | -
5-Methylthio-5-deoxy-D-ribulose 1-phosphate dehydratase | 5-Methylthio-5-deoxy-D-ribulose 1-phosphate → H2O + 2,3-diketo-5-methylthio-1-phosphopentane | cytosol | 4.2.1.109 | - | -
2,3-diketo-5-methylthio-1-phosphopentane degradation reaction | H2O + O2 + 2,3-diketo-5-methylthio-1-phosphopentane → Formate + 2 H+ + Phosphate + 2-keto-4-methylthiobutyrate | cytosol | - | - | -
Aminopeptidase (pro-gly) | H2O + L-Prolinylglycine → Glycine + L-Proline | cytosol | - | WP_075148223.1 or WP_075148238.1 | -
Proline dehydrogenase | FAD + L-Proline → 1-Pyrroline-5-carboxylate + FADH2 + H+ | cytosol | 1.5.99.8 | WP_075148362.1 or WP_083945171.1 | -
Carbamoyl-phosphate synthase (glutamine-hydrolysing) | 2 ATP + L-Glutamine + H2O + Bicarbonate → 2 ADP + Carbamoyl phosphate + L-Glutamate + 2 H+ + Phosphate | cytosol | 6.3.5.5 | WP_075149080.1 or WP_075149081.1 or (WP_075149080.1 and WP_075149081.1) | -

Genes: WP_075148716.1, WP_075148383.1, WP_075148122.1, WP_075147354.1, WP_075149382.1, WP_075147881.1, WP_083945275.1, WP_075149315.1, WP_075148223.1, WP_075148238.1, WP_075148141.1, WP_075148129.1, WP_075148718.1, WP_075149080.1, WP_075149081.1, WP_075149683.1, WP_075148151.1, WP_075148942.1, WP_075148114.1, WP_075148717.1, WP_075148362.1, WP_083945171.1, WP_083945274.1, WP_075149762.1, WP_075147824.1, WP_075148614.1

Subsystem: Arginine and proline metabolism